Organism: Ananas comosus
Source: MapMan bin assignment (PLAZA 5.0)

Genes assigned to this bin (2):
- Aco018379
- LOC109703663 (nudix hydrolase 23, chloroplastic-like)

MapMan bin: Coenzyme metabolism > FMN/FAD biosynthesis > FAD pyrophosphatase
Identifier: 7.10.12
Parent bin: Coenzyme metabolism > FMN/FAD biosynthesis
